One subsystem of EMBL GEMs Clostridium cellulovorans 743B, a genome-scale metabolic model of Clostridium cellulovorans 743B: 13 reactions and 16 genes.
The model file names no subsystems; reactions are grouped by the subsystem or pathway that their identifiers have in BiGG, VMH, KEGG or MetaCyc, so a group may be only a fragment of its pathway.

1. Alanyl aminopeptidase (cys-gly), EC 3.4.13.18
   Cys-Gly + H2O -> L-Cysteine + Glycine  (cytosol)
   Genes: WP_010073250.1 or WP_010074707.1

2. Cysteine synthase  Thiosulfate, EC 2.5.1.47, 2.5.1.49, 4.2.99.8
   O-Acetyl-L-serine + Reduced thioredoxin + Thiosulfate <-> Acetate + L-Cysteine + H+ + Sulfite + Oxidized thioredoxin  (cytosol)
   Genes: WP_010074704.1

3. Cysteine Desulfhydrase, EC 4.4.1.8
   L-Cysteine + H2O -> Hydrogen sulfide + Ammonium + Pyruvate  (cytosol)
   Genes: WP_010073551.1

4. Cysteine synthase, EC 2.5.1.65
   O-Acetyl-L-serine + Hydrogen sulfide -> Acetate + L-Cysteine + H+  (cytosol)
   Genes: WP_010073217.1 or WP_010073550.1 or WP_010074704.1

5. Cysteine desulfurase
   L-Cysteine -> L-Alanine + Sulfur  (cytosol)
   Genes: WP_010074707.1

6. Cysteine synthase, EC 2.5.1.47, 2.5.1.65
   O-Acetyl-L-serine + Hydrogen sulfide -> Acetate + L-Cysteine  (cytosol)
   Genes: WP_010074704.1

7. Sulfate adenyltransferase, EC 2.7.7.4
   ATP + GTP + H2O + Sulfate -> Adenosine 5'-phosphosulfate + GDP + Phosphate + Diphosphate  (cytosol)
   Genes: WP_013291937.1 or (WP_010074923.1 and WP_010074924.1) or (WP_010074924.1 and WP_013291607.1)

8. Adenylyl-sulfate kinase, EC 2.7.1.25
   Adenosine 5'-phosphosulfate + ATP -> ADP + H+ + 3'-Phosphoadenylyl sulfate  (cytosol)
   Genes: WP_010074894.1

9. Phosphoadenylyl-sulfate reductase (thioredoxin), EC 1.8.4.8
   3'-Phosphoadenylyl sulfate + Reduced thioredoxin -> 2 H+ + Adenosine 3',5'-bisphosphate + Sulfite + Oxidized thioredoxin  (cytosol)
   Genes: WP_010073690.1 or WP_010074216.1

10. 3',5'-bisphosphate nucleotidase, EC 3.1.3.7
   H2O + Adenosine 3',5'-bisphosphate -> AMP + Phosphate  (cytosol)

11. Phosphoadenylyl-sulfate reductase (glutaredoxin), EC 1.8.4.8
   Glutaredoxin (reduced) + 3'-Phosphoadenylyl sulfate -> Glutaredoxin (oxidized) + 2 H+ + Adenosine 3',5'-bisphosphate + Sulfite  (cytosol)
   Genes: WP_010074228.1

12. Serine O-acetyltransferase, EC 2.3.1.30
   Acetyl-CoA + L-Serine <-> O-Acetyl-L-serine + Coenzyme A  (cytosol)
   Genes: WP_010076054.1

13. O-acetyl-L-serine sulfhydrylase, EC 2.5.1.47
   O-Acetyl-L-serine + Thiosulfate -> Acetate + S-Sulfo-L-cysteine  (cytosol)
   Genes: WP_010074704.1 or WP_010077327.1

Subsystem: Cysteine Metabolism